# Flagellar assembly - Desulfobacter hydrogenophilus
KEGG pathway dhg02040
Organism: Desulfobacter hydrogenophilus (Prokaryotes > Bacteria > Thermodesulfobacteriota > Desulfobacter)
Projected from a reference pathway through KEGG orthologs, so not all of it need apply to this organism.
Only part of this genome's gene assignments is listed here.
Class: Cellular Processes > Cell motility

[Genes]
  flgB (EYB58_08500): flagellar basal-body rod protein FlgB [K02387]
  flgC (EYB58_08495): flagellar basal-body rod protein FlgC [K02388]
  flgG (EYB58_07770): flagellar basal-body rod protein FlgG [K02392]
  flgM (EYB58_09545): negative regulator of flagellin synthesis FlgM [K02398]
  flhA (EYB58_07825): flagellar biosynthesis protein FlhA [K02400]
  flhB (EYB58_07830): flagellar biosynthesis protein FlhB [K02401]
  fliE (EYB58_08490): flagellar hook-basal body complex protein FliE [K02408]
  fliF (EYB58_08485): flagellar M-ring protein FliF [K02409]
  fliG (EYB58_08480): flagellar motor switch protein FliG [K02410]
  EYB58_08470: FliI/YscN family ATPase [K02412; EC 7.4.2.8]
  fliJ (EYB58_08465): flagellar protein FliJ [K02413]
  fliM (EYB58_07860): flagellar motor switch protein FliM [K02416]
  fliN (EYB58_07855): flagellar motor switch protein FliN [K02417]
  fliO (EYB58_07850): flagellar protein FliO/FliZ [K02418]
  fliP (EYB58_07845): flagellar biosynthesis protein FliP [K02419]
  fliQ (EYB58_07840): flagellar biosynthesis protein FliQ [K02420]
  fliR (EYB58_07835): flagellar biosynthesis protein FliR [K02421]
  fliS (EYB58_07720): flagellar secretion chaperone FliS [K02422]
  EYB58_01140: flagellar motor protein [K02557]
  rpoD (EYB58_15370): RNA polymerase primary sigma factor [K03086]
  rpoN (EYB58_11355): RNA polymerase sigma-54 factor [K03092]
